# Ether lipid metabolism - Portunus trituberculatus (swimming crab)
KEGG pathway ptru00565
Organism: Portunus trituberculatus (swimming crab) (Eukaryotes > Animals > other Arthropods > Crustaceans)
The steps and any description are KEGG's general ones. This genome's genes are matched to them by orthology.
Class: Metabolism > Lipid metabolism

## Reactions
* 1-(1-Alkenyl)-sn-glycero-3-phosphocholine => sn-Glycero-3-phosphocholine. 1-(1-Alkenyl)-sn-glycero-3-phosphocholine + H2O <=> Aldehyde + sn-Glycero-3-phosphocholine (R02745, EC 3.3.2.2). Catalysed by alkenylglycerophosphocholine hydrolase: 123509123, 123518382.
* sn-Glycero-3-phosphoethanolamine => 1-(1-Alkenyl)-sn-glycero-3-phosphoethanolamine. 1-(1-Alkenyl)-sn-glycero-3-phosphoethanolamine + H2O <=> Aldehyde + sn-Glycero-3-phosphoethanolamine (R03415, EC 3.3.2.2). Catalysed by alkenylglycerophosphocholine hydrolase: 123509123, 123518382.
* O-1-Alk-1-enyl-2-acyl-sn-glycero-3-phosphoethanolamine => 1-(1-Alkenyl)-sn-glycero-3-phosphoethanolamine. O-1-Alk-1-enyl-2-acyl-sn-glycero-3-phosphoethanolamine + H2O <=> 1-(1-Alkenyl)-sn-glycero-3-phosphoethanolamine + Carboxylate (R07379, EC 3.1.1.4). Catalysed by secretory phospholipase A2: 123504026, 123506687, 123508131, 123512052, 123512403, 123513407, 123513857, 123515150; cytosolic phospholipase A2: 123502683; calcium-independent phospholipase A2: 123506734, 123514008.
* 1-(1-Alkenyl)-sn-glycero-3-phosphoethanolamine => 1-(1-Alkenyl)-sn-glycerol. 1-(1-Alkenyl)-sn-glycero-3-phosphoethanolamine + H2O <=> 1-(1-Alkenyl)-sn-glycerol + Ethanolamine phosphate (R07380, EC 3.1.4.-). Catalysed by ectonucleotide pyrophosphatase/phosphodiesterase family member 6: 123511547, 123512779, 123519563.
* 1-(1-Alkenyl)-sn-glycero-3-phosphoethanolamine => 1-(1-Alkenyl)-sn-glycero-3-phosphate. 1-(1-Alkenyl)-sn-glycero-3-phosphoethanolamine + H2O <=> 1-(1-Alkenyl)-sn-glycero-3-phosphate + Ethanolamine (R07388, EC 3.1.4.39). Catalysed by lysophospholipase D: 123503585.
* O-1-Alk-1-enyl-2-acyl-sn-glycero-3-phosphoethanolamine <=> 1-Alkenyl-2-acylglycerol. O-1-Alk-1-enyl-2-acyl-sn-glycero-3-phosphoethanolamine + CMP <=> 1-Alkenyl-2-acylglycerol + CDP-ethanolamine (R07384, EC 2.7.8.1). Catalysed by ethanolaminephosphotransferase: 123506111, bbc (123508627).
* O-1-Alk-1-enyl-2-acyl-sn-glycero-3-phosphoethanolamine => 2-Acyl-1-(1-alkenyl)-sn-glycero-3-phosphate. O-1-Alk-1-enyl-2-acyl-sn-glycero-3-phosphoethanolamine + H2O <=> 2-Acyl-1-(1-alkenyl)-sn-glycero-3-phosphate + Ethanolamine (R07385, EC 3.1.4.4). Catalysed by phospholipase D1/2: 123498488, 123498489, Pld (123511923), 123513985, 123517718; phospholipase D3/4: 123520510.
* 2-Acetyl-1-alkyl-sn-glycero-3-phosphocholine => 1-Organyl-2-lyso-sn-glycero-3-phosphocholine. 2-Acetyl-1-alkyl-sn-glycero-3-phosphocholine + H2O <=> 1-Organyl-2-lyso-sn-glycero-3-phosphocholine + Acetate (R04452, EC 3.1.1.47). Catalysed by platelet-activating factor acetylhydrolase: 123507537; platelet-activating factor acetylhydrolase IB subunit alpha: Lis-1 (123507628); platelet-activating factor acetylhydrolase IB subunit beta/gamma: Paf-AHalpha (123512717).
* 1-Organyl-2-lyso-sn-glycero-3-phosphocholine => 2-Acetyl-1-alkyl-sn-glycero-3-phosphocholine. Acetyl-CoA + 1-Organyl-2-lyso-sn-glycero-3-phosphocholine <=> CoA + 2-Acetyl-1-alkyl-sn-glycero-3-phosphocholine (R03437, EC 2.3.1.67). Catalysed by lysophosphatidylcholine acyltransferase / lyso-PAF acetyltransferase: LPCAT (123505151).
* 1-Organyl-2-lyso-sn-glycero-3-phosphocholine => 1-Radyl-2-acyl-sn-glycero-3-phosphocholine. Acyl-CoA + 1-Organyl-2-lyso-sn-glycero-3-phosphocholine <=> CoA + 1-Radyl-2-acyl-sn-glycero-3-phosphocholine (R03438, EC 2.3.1.23). Catalysed by lysophosphatidylcholine acyltransferase / lyso-PAF acetyltransferase: LPCAT.
* 1-Radyl-2-acyl-sn-glycero-3-phosphocholine => 1-Organyl-2-lyso-sn-glycero-3-phosphocholine. 1-Radyl-2-acyl-sn-glycero-3-phosphocholine + H2O <=> 1-Organyl-2-lyso-sn-glycero-3-phosphocholine + Carboxylate (R07387, EC 3.1.1.4). Catalysed by secretory phospholipase A2: 123504026, 123506687, 123508131, 123512052, 123512403, 123513407, 123513857, 123515150; cytosolic phospholipase A2: 123502683; calcium-independent phospholipase A2: 123506734, 123514008.
* 2-Acyl-1-alkyl-sn-glycero-3-phosphate => 1-Alkyl-2-acylglycerol. 2-Acyl-1-alkyl-sn-glycero-3-phosphate + H2O <=> 1-Alkyl-2-acylglycerol + Orthophosphate (R04162, EC 3.1.3.4). Catalysed by phospholipid phosphatase: 123509275, 123510313.
* 1-Alkyl-2-acylglycerol => 1-Alkyl-2-acylglycerophosphoethanolamine. CDP-ethanolamine + 1-Alkyl-2-acylglycerol <=> CMP + 1-Alkyl-2-acylglycerophosphoethanolamine (R06364, EC 2.7.8.1). Catalysed by ethanolaminephosphotransferase: 123506111, bbc.
* 1-Alkyl-2-acylglycerophosphoethanolamine => O-1-Alk-1-enyl-2-acyl-sn-glycero-3-phosphoethanolamine. 1-Alkyl-2-acylglycerophosphoethanolamine + 2 Ferrocytochrome b5 + Oxygen + 2 H+ <=> O-1-Alk-1-enyl-2-acyl-sn-glycero-3-phosphoethanolamine + 2 Ferricytochrome b5 + 2 H2O (R04571, EC 1.14.19.77). Catalysed by plasmanylethanolamine desaturase: Kua (123507915).
* Galactosyl-1-alkyl-2-acylglycerol => Seminolipid. 3'-Phosphoadenylyl sulfate + Galactosyl-1-alkyl-2-acylglycerol <=> Adenosine 3',5'-bisphosphate + Seminolipid (R10805, EC 2.8.2.11). Catalysed by galactosylceramide sulfotransferase: 123498083, 123510135, 123510177, 123519054.
* Acylglycerone phosphate => O-Alkylglycerone phosphate. Acylglycerone phosphate + Long-chain alcohol <=> O-Alkylglycerone phosphate + Long-chain acid anion (R04311, EC 2.5.1.26). Catalysed by alkyldihydroxyacetonephosphate synthase: Agps (123501105).
